# Coenzyme metabolism > chlorophyll metabolism > chlorophyll biosynthesis > magnesium-chelatase complex > accessory component GUN4

Organism: Aquilegia oxysepala
Source: MapMan bin assignment (PLAZA 5.0)

Genes assigned to this bin (1):
- Aqoxy2G04093

Identifier: 7.13.1.1.4
Parent bin: Coenzyme metabolism > chlorophyll metabolism > chlorophyll biosynthesis > magnesium-chelatase complex
